Clusters of the STRING functional association network
Organism: Dinothrombium tinctorium
Each line gives the genes, then the name.

B4U79_01407 (Short transient receptor potential channel 4-like protein); B4U79_18142 (Protein ced-11-like protein); B4U79_02945 (ADP-ribose pyrophosphatase-like protein); B4U79_02703 (Transient receptor potential cation channel subfamily A member 1-like ); B4U79_02111 (Protein ced-11-like protein); B4U79_10698 (Transient receptor potential-gamma protein-like protein); B4U79_13103 (Protein ced-11-like protein); B4U79_05749 (Protein ced-11-like protein); B4U79_11610 (Transient receptor potential cation channel subfamily V member 5-like ); B4U79_04517 (ANK_REP_REGION domain-containing protein); B4U79_02331 (OSMotic avoidance abnormal family member-like protein); B4U79_01045 (Transient receptor potential cation channel subfamily A member 1-like ); B4U79_07412 (Protein ced-11-like protein); B4U79_05356 (Transient receptor potential ion channel subfamily C trp-like protein); B4U79_08871 (Mucolipin-3-like protein) -> TRP channels
B4U79_18142 (Protein ced-11-like protein); B4U79_02703 (Transient receptor potential cation channel subfamily A member 1-like ); B4U79_13103 (Protein ced-11-like protein); B4U79_05749 (Protein ced-11-like protein); B4U79_11610 (Transient receptor potential cation channel subfamily V member 5-like ); B4U79_04517 (ANK_REP_REGION domain-containing protein); B4U79_02331 (OSMotic avoidance abnormal family member-like protein); B4U79_01045 (Transient receptor potential cation channel subfamily A member 1-like ); B4U79_07412 (Protein ced-11-like protein); B4U79_08871 (Mucolipin-3-like protein) -> TRP channels
B4U79_18142 (Protein ced-11-like protein); B4U79_04517 (ANK_REP_REGION domain-containing protein); B4U79_02331 (OSMotic avoidance abnormal family member-like protein); B4U79_07412 (Protein ced-11-like protein); B4U79_08871 (Mucolipin-3-like protein) -> Cellular response to temperature stimulus, and Startle response
B4U79_04207 (Tubulin alpha chain); B4U79_04616 (Protein kinase C-like 1); B4U79_19132 (HTH_Tnp_Tc3_2 domain-containing protein); B4U79_02217 (Serine/threonine-protein kinase DCLK1-like protein); B4U79_16111 (Echinoderm microtubule-associated protein-like CG42247); B4U79_02764 (MIP-related peptides-like protein); B4U79_02712 (Serine/threonine-protein kinase PLK4-like protein); B4U79_03841 (Tubulin beta chain); B4U79_15834 (Muscle-specific protein 20-like protein); B4U79_02849 (Putative muscular protein-like protein); B4U79_07673 (Uncharacterized protein); B4U79_07500 (Uncharacterized protein); B4U79_08603 (Uncharacterized protein); B4U79_03488 (Tubulin alpha chain); B4U79_08146 (Calponin-like protein); B4U79_04411 (DUF667 domain-containing protein); B4U79_08026 (CAP-Gly domain-containing linker protein 1-like isoform X5); B4U79_06094 (Cytoskeleton-associated protein 5-like protein); B4U79_11414 (Tubulin beta chain); B4U79_16368 (Centrosomal protein of 290 kDa-like protein); B4U79_06625 (Beta tubulin-like protein); B4U79_10178 (Tubulin beta chain-like protein); B4U79_05286 (Serine/threonine-protein kinase DCLK1-like protein); B4U79_06540 (Oxidative stress-induced growth inhibitor 2-like protein); B4U79_06536 (Serine/threonine-protein kinase pim-3-like protein); B4U79_01842 (Tubulin beta chain); B4U79_02426 (DUF659 domain-containing protein); B4U79_12189 (MIP-related peptides-like protein); B4U79_03174 (Genetic suppressor element 1-like protein); B4U79_08147 (Calponin-1-like protein); B4U79_15181 (Kinesin-like protein); B4U79_02609 (Tubulin alpha chain); B4U79_13574 (Serine/threonine-protein kinase pim-1-like protein); B4U79_10329 (Tubulin beta chain); B4U79_16522 (Putative leucine-rich repeat-containing protein-like isoform X2); B4U79_16356 (Tonsoku-like protein); B4U79_11615 (Protein kinase domain-containing protein); B4U79_08988 (Protein sickie-like protein); B4U79_13043 (Echinoderm microtubule-associated protein-like CG42247); B4U79_14171 (EGF and SEA domain containing protein-like protein); B4U79_12826 (Tubulin beta chain); B4U79_17869 (DUF3668 domain-containing protein-like protein); B4U79_13708 (Microtubule-associated protein RP/EB family member 1-like protein); B4U79_10418 (Stathmin) -> Mixed, incl. Tubulin, and Smooth muscle protein/calponin
B4U79_11644 (Inositol 1:4:5-trisphosphate receptor-like protein); B4U79_11172 (Inositol 1:4:5-trisphosphate receptor type 3-like protein); B4U79_04033 (Stromal interaction molecule-like protein); B4U79_11863 (Short transient receptor potential channel 5-like protein); B4U79_06313 (Stromal interaction molecule 1-like isoform X2) -> Inositol 1,4,5-trisphosphate receptor, and Detection of calcium ion
B4U79_02863 (Polycystin-2-like protein); B4U79_16371 (Polycystic kidney disease protein 1-like 2); B4U79_02668 (Coiled-coil domain-containing protein 25-like protein); B4U79_01508 (Polycystin-2-like protein); B4U79_01771 (Polycystic kidney disease protein 1-like protein 2-like protein) -> Polycystin cation channel, PKD1/PKD2, and NFACT, RNA-binding domain
B4U79_14871 (TraB domain-containing protein-like protein); B4U79_14351 (CDGSH iron-sulfur domain-containing protein 3: mitochondrial-like prot); B4U79_03951 (Mitochondrial dicarboxylate carrier-like protein); B4U79_12654 (Mitochondrial 2-oxoglutarate/malate carrier protein-like protein); B4U79_10703 (TraB domain-containing protein-like protein); B4U79_03902 (RCC2-like protein); B4U79_07150 (Regulator of chromosome condensation-like protein) -> Mixed, incl. TraB/PryY-like, and Thiosulfate transport
B4U79_11285 (G_PROTEIN_RECEP_F2_4 domain-containing protein); B4U79_11868 (DUF1057 domain containing protein-like protein); B4U79_11038 (Uncharacterized protein); B4U79_17615 (TIR domain-containing protein); B4U79_08771 (DUF1057 domain containing protein-like protein); B4U79_00235 (DUF1057 domain containing protein-like protein); B4U79_02146 (TIR motif-containing protein-like protein); B4U79_06893 (TIR domain-containing protein); B4U79_05910 (Calcineurin-like protein phosphoesterase); B4U79_01111 (PQQ-like domain containing protein); B4U79_18331 (Uncharacterized protein); B4U79_03386 (TIR domain-containing protein); B4U79_01492 (TIR domain-containing protein); B4U79_07970 (TIR motif-containing protein-like protein); B4U79_01798 (DUF1057 domain containing protein-like protein); B4U79_09298 (Neuralized-like protein); B4U79_06448 (Putative diacylglycerol O-acyltransferase-like protein) -> Mixed, incl. NAD(P)+ nucleosidase activity, and Protein of unknown function DUF1057
B4U79_11868 (DUF1057 domain containing protein-like protein); B4U79_17615 (TIR domain-containing protein); B4U79_08771 (DUF1057 domain containing protein-like protein); B4U79_00235 (DUF1057 domain containing protein-like protein); B4U79_02146 (TIR motif-containing protein-like protein); B4U79_06893 (TIR domain-containing protein); B4U79_18331 (Uncharacterized protein); B4U79_03386 (TIR domain-containing protein); B4U79_01492 (TIR domain-containing protein); B4U79_07970 (TIR motif-containing protein-like protein); B4U79_01798 (DUF1057 domain containing protein-like protein) -> NAD(P)+ nucleosidase activity, and Protein of unknown function DUF1057
B4U79_04207 (Tubulin alpha chain); B4U79_04616 (Protein kinase C-like 1); B4U79_02217 (Serine/threonine-protein kinase DCLK1-like protein); B4U79_16111 (Echinoderm microtubule-associated protein-like CG42247); B4U79_02764 (MIP-related peptides-like protein); B4U79_02712 (Serine/threonine-protein kinase PLK4-like protein); B4U79_03841 (Tubulin beta chain); B4U79_15834 (Muscle-specific protein 20-like protein); B4U79_02849 (Putative muscular protein-like protein); B4U79_07673 (Uncharacterized protein); B4U79_07500 (Uncharacterized protein); B4U79_08603 (Uncharacterized protein); B4U79_03488 (Tubulin alpha chain); B4U79_08146 (Calponin-like protein); B4U79_04411 (DUF667 domain-containing protein); B4U79_08026 (CAP-Gly domain-containing linker protein 1-like isoform X5); B4U79_06094 (Cytoskeleton-associated protein 5-like protein); B4U79_11414 (Tubulin beta chain); B4U79_16368 (Centrosomal protein of 290 kDa-like protein); B4U79_06625 (Beta tubulin-like protein); B4U79_10178 (Tubulin beta chain-like protein); B4U79_05286 (Serine/threonine-protein kinase DCLK1-like protein); B4U79_06540 (Oxidative stress-induced growth inhibitor 2-like protein); B4U79_01842 (Tubulin beta chain); B4U79_12189 (MIP-related peptides-like protein); B4U79_03174 (Genetic suppressor element 1-like protein); B4U79_08147 (Calponin-1-like protein); B4U79_15181 (Kinesin-like protein); B4U79_02609 (Tubulin alpha chain); B4U79_13574 (Serine/threonine-protein kinase pim-1-like protein); B4U79_10329 (Tubulin beta chain); B4U79_16522 (Putative leucine-rich repeat-containing protein-like isoform X2); B4U79_16356 (Tonsoku-like protein); B4U79_11615 (Protein kinase domain-containing protein); B4U79_13043 (Echinoderm microtubule-associated protein-like CG42247); B4U79_12826 (Tubulin beta chain); B4U79_17869 (DUF3668 domain-containing protein-like protein); B4U79_13708 (Microtubule-associated protein RP/EB family member 1-like protein); B4U79_10418 (Stathmin) -> Mixed, incl. Tubulin, and Smooth muscle protein/calponin
B4U79_17615 (TIR domain-containing protein); B4U79_08771 (DUF1057 domain containing protein-like protein); B4U79_00235 (DUF1057 domain containing protein-like protein); B4U79_06893 (TIR domain-containing protein); B4U79_03386 (TIR domain-containing protein) -> NAD(P)+ nucleosidase activity, and Alpha/beta hydrolase of unknown function (DUF1057)
B4U79_11285 (G_PROTEIN_RECEP_F2_4 domain-containing protein); B4U79_11038 (Uncharacterized protein); B4U79_05910 (Calcineurin-like protein phosphoesterase); B4U79_01111 (PQQ-like domain containing protein); B4U79_09298 (Neuralized-like protein); B4U79_06448 (Putative diacylglycerol O-acyltransferase-like protein) -> Mixed, incl. C-terminal of Roc (COR) domain, and Ciliary base
B4U79_13976 (Integrase core domain-containing protein-like protein); B4U79_02156 (Integrase catalytic domain-containing protein); B4U79_05682 (Integrase core domain-containing protein-like protein); B4U79_14721 (DNA_pol_B_2 domain-containing protein); B4U79_14113 (Integrase catalytic domain-containing protein); B4U79_01479 (HASI-like protein); B4U79_15201 (Uncharacterized protein); B4U79_06148 (Uncharacterized protein); B4U79_02790 (Uncharacterized protein); B4U79_05848 (Uncharacterized protein); B4U79_02789 (Integrase catalytic domain-containing protein); B4U79_00021 (DNA_pol_B_2 domain-containing protein); B4U79_14255 (Uncharacterized protein); B4U79_02281 (Uncharacterized protein); B4U79_10732 (DNA_pol_B_2 domain-containing protein); B4U79_09641 (Integrase catalytic domain-containing protein); B4U79_17144 (Putative reverse transcriptase-like protein); B4U79_15040 (Integrase core domain-containing protein-like protein); B4U79_13692 (Uncharacterized protein); B4U79_02968 (Integrase catalytic domain-containing protein); B4U79_03589 (Uncharacterized protein); B4U79_05222 (Integrase catalytic domain-containing protein); B4U79_00522 (Chromo domain-containing protein); B4U79_00095 (Integrase catalytic domain-containing protein); B4U79_00502 (Uncharacterized protein); B4U79_11399 (Integrase core domain-containing protein-like protein); B4U79_11400 (Uncharacterized protein) -> Mixed, incl. Chromo domain, and DNA polymerase type B, organellar and viral
B4U79_13976 (Integrase core domain-containing protein-like protein); B4U79_02156 (Integrase catalytic domain-containing protein); B4U79_05682 (Integrase core domain-containing protein-like protein); B4U79_14113 (Integrase catalytic domain-containing protein); B4U79_01479 (HASI-like protein); B4U79_15201 (Uncharacterized protein); B4U79_02789 (Integrase catalytic domain-containing protein); B4U79_14255 (Uncharacterized protein); B4U79_02281 (Uncharacterized protein); B4U79_09641 (Integrase catalytic domain-containing protein); B4U79_17144 (Putative reverse transcriptase-like protein); B4U79_15040 (Integrase core domain-containing protein-like protein); B4U79_13692 (Uncharacterized protein); B4U79_02968 (Integrase catalytic domain-containing protein); B4U79_05222 (Integrase catalytic domain-containing protein); B4U79_00522 (Chromo domain-containing protein); B4U79_11399 (Integrase core domain-containing protein-like protein) -> Mixed, incl. Chromo domain, and Integrase core domain
B4U79_13976 (Integrase core domain-containing protein-like protein); B4U79_02156 (Integrase catalytic domain-containing protein); B4U79_05682 (Integrase core domain-containing protein-like protein); B4U79_01479 (HASI-like protein); B4U79_15201 (Uncharacterized protein); B4U79_02789 (Integrase catalytic domain-containing protein); B4U79_14255 (Uncharacterized protein); B4U79_09641 (Integrase catalytic domain-containing protein); B4U79_15040 (Integrase core domain-containing protein-like protein); B4U79_05222 (Integrase catalytic domain-containing protein); B4U79_00522 (Chromo domain-containing protein); B4U79_11399 (Integrase core domain-containing protein-like protein) -> Mixed, incl. Chromo domain, and Integrase core domain
B4U79_01479 (HASI-like protein); B4U79_02789 (Integrase catalytic domain-containing protein); B4U79_14255 (Uncharacterized protein); B4U79_09641 (Integrase catalytic domain-containing protein); B4U79_00522 (Chromo domain-containing protein) -> Chromo domain, and Integrase, catalytic core
B4U79_04207 (Tubulin alpha chain); B4U79_02217 (Serine/threonine-protein kinase DCLK1-like protein); B4U79_16111 (Echinoderm microtubule-associated protein-like CG42247); B4U79_02712 (Serine/threonine-protein kinase PLK4-like protein); B4U79_03841 (Tubulin beta chain); B4U79_15834 (Muscle-specific protein 20-like protein); B4U79_02849 (Putative muscular protein-like protein); B4U79_07673 (Uncharacterized protein); B4U79_08603 (Uncharacterized protein); B4U79_03488 (Tubulin alpha chain); B4U79_08146 (Calponin-like protein); B4U79_04411 (DUF667 domain-containing protein); B4U79_08026 (CAP-Gly domain-containing linker protein 1-like isoform X5); B4U79_06094 (Cytoskeleton-associated protein 5-like protein); B4U79_11414 (Tubulin beta chain); B4U79_16368 (Centrosomal protein of 290 kDa-like protein); B4U79_06625 (Beta tubulin-like protein); B4U79_10178 (Tubulin beta chain-like protein); B4U79_05286 (Serine/threonine-protein kinase DCLK1-like protein); B4U79_01842 (Tubulin beta chain); B4U79_12189 (MIP-related peptides-like protein); B4U79_03174 (Genetic suppressor element 1-like protein); B4U79_08147 (Calponin-1-like protein); B4U79_15181 (Kinesin-like protein); B4U79_02609 (Tubulin alpha chain); B4U79_10329 (Tubulin beta chain); B4U79_16522 (Putative leucine-rich repeat-containing protein-like isoform X2); B4U79_16356 (Tonsoku-like protein); B4U79_13043 (Echinoderm microtubule-associated protein-like CG42247); B4U79_12826 (Tubulin beta chain); B4U79_17869 (DUF3668 domain-containing protein-like protein); B4U79_13708 (Microtubule-associated protein RP/EB family member 1-like protein); B4U79_10418 (Stathmin) -> Mixed, incl. Tubulin, and Smooth muscle protein/calponin
B4U79_04207 (Tubulin alpha chain); B4U79_02217 (Serine/threonine-protein kinase DCLK1-like protein); B4U79_16111 (Echinoderm microtubule-associated protein-like CG42247); B4U79_02712 (Serine/threonine-protein kinase PLK4-like protein); B4U79_03841 (Tubulin beta chain); B4U79_07673 (Uncharacterized protein); B4U79_08603 (Uncharacterized protein); B4U79_03488 (Tubulin alpha chain); B4U79_08026 (CAP-Gly domain-containing linker protein 1-like isoform X5); B4U79_06094 (Cytoskeleton-associated protein 5-like protein); B4U79_11414 (Tubulin beta chain); B4U79_16368 (Centrosomal protein of 290 kDa-like protein); B4U79_06625 (Beta tubulin-like protein); B4U79_10178 (Tubulin beta chain-like protein); B4U79_05286 (Serine/threonine-protein kinase DCLK1-like protein); B4U79_01842 (Tubulin beta chain); B4U79_15181 (Kinesin-like protein); B4U79_02609 (Tubulin alpha chain); B4U79_10329 (Tubulin beta chain); B4U79_16522 (Putative leucine-rich repeat-containing protein-like isoform X2); B4U79_16356 (Tonsoku-like protein); B4U79_13043 (Echinoderm microtubule-associated protein-like CG42247); B4U79_17869 (DUF3668 domain-containing protein-like protein); B4U79_13708 (Microtubule-associated protein RP/EB family member 1-like protein); B4U79_10418 (Stathmin) -> Mixed, incl. Tubulin, and Microtubule plus-end binding
B4U79_14721 (DNA_pol_B_2 domain-containing protein); B4U79_02790 (Uncharacterized protein); B4U79_10732 (DNA_pol_B_2 domain-containing protein); B4U79_03589 (Uncharacterized protein); B4U79_11400 (Uncharacterized protein) -> DNA polymerase type B, organellar and viral, and Ribonucleotide reductase small subunit family
B4U79_04207 (Tubulin alpha chain); B4U79_02217 (Serine/threonine-protein kinase DCLK1-like protein); B4U79_16111 (Echinoderm microtubule-associated protein-like CG42247); B4U79_03841 (Tubulin beta chain); B4U79_07673 (Uncharacterized protein); B4U79_08603 (Uncharacterized protein); B4U79_03488 (Tubulin alpha chain); B4U79_08026 (CAP-Gly domain-containing linker protein 1-like isoform X5); B4U79_06094 (Cytoskeleton-associated protein 5-like protein); B4U79_06625 (Beta tubulin-like protein); B4U79_10178 (Tubulin beta chain-like protein); B4U79_05286 (Serine/threonine-protein kinase DCLK1-like protein); B4U79_01842 (Tubulin beta chain); B4U79_15181 (Kinesin-like protein); B4U79_02609 (Tubulin alpha chain); B4U79_10329 (Tubulin beta chain); B4U79_13043 (Echinoderm microtubule-associated protein-like CG42247); B4U79_13708 (Microtubule-associated protein RP/EB family member 1-like protein) -> Mixed, incl. Tubulin, and Doublecortin
B4U79_16473 (Bifunctional lycopene cyclase/phytoene synthase-like isoform X1); B4U79_05360 (GATA-binding factor 5-A-like protein); B4U79_01723 (Helix-loop-helix protein hen-like protein); B4U79_07208 (LIM domain only protein 3-like protein); B4U79_02625 (BHLH domain-containing protein); B4U79_11553 (LIM domain only protein 3-like protein); B4U79_09813 (Retinal homeobox protein Rx1-like protein); B4U79_09110 (Transcription factor 12-like protein); B4U79_09109 (Transcription factor XE1.1-like protein); B4U79_09083 (Musculin-like protein); B4U79_05677 (Transcription factor 23-like isoform X2); B4U79_11550 (Rhombotin-like protein); B4U79_02899 (Nuclear transcription factor Y subunit gamma-like protein); B4U79_00854 (Protein big brother-like protein); B4U79_00757 (BHLH domain-containing protein); B4U79_05914 (LIM domain only protein 3-like protein); B4U79_14386 (Protein big brother-like protein); B4U79_14261 (DNA-binding protein inhibitor ID-2-like protein); B4U79_11957 (GATA-binding factor 5-A-like protein); B4U79_09751 (Protein Fer3-like protein); B4U79_12473 (Runt-like protein); B4U79_04723 (ETS domain-containing protein Elk-3-like isoform X2); B4U79_00857 (MKL/myocardin-like protein 1); B4U79_05336 (GATA-binding factor 2-like protein); B4U79_05977 (Hand-like protein); B4U79_03573 (Bifunctional lycopene cyclase/phytoene synthase-like isoform X2); B4U79_17341 (Zinc finger protein ush-like protein); B4U79_04255 (Homeobox protein orthopedia-like protein); B4U79_15433 (Homeobox domain and Homeodomain-like and Homeodomain: metazoa-containi); B4U79_05626 (LIM domain-binding protein 2-like protein); B4U79_02905 (Hand-like protein); B4U79_06793 (Transcription factor GATA-5-like protein); B4U79_10930 (Helix-loop-helix protein 1-like protein); B4U79_03783 (Serum Response Factor-like protein); B4U79_05719 (Whn transcription factor-like protein); B4U79_00786 (Achaete-scute 1a-like protein); B4U79_14259 (DNA-binding protein inhibitor ID-2-like protein); B4U79_18774 (Homeodomain protein Msx-like protein); B4U79_11984 (GATA-binding factor 5-A-like protein); B4U79_02934 (Nuclear transcription factor Y subunit alpha-like protein); B4U79_18414 (LIM domain transcription factor LMO4.1-like protein); B4U79_13690 (LIM domain only protein 3-like protein); B4U79_10491 (Homeobox protein orthopedia-like protein); B4U79_10277 (Uncharacterized protein); B4U79_05892 (Uncharacterized protein); B4U79_10734 (Nuclear transcription factor Y subunit beta-like protein); B4U79_04145 (Transcription factor 12-like isoform X4); B4U79_04146 (Protein daughterless-like protein); B4U79_05327 (Homeobox protein Nkx-2.2-like protein); B4U79_03953 (Retinal homeobox protein Rx1-like protein); B4U79_02805 (SAM pointed domain-containing Ets transcription factor-like protein); B4U79_05335 (GATA-binding factor 2-like protein); B4U79_13418 (T-box transcription factor tbx2-like protein); B4U79_00236 (Siderophore biosynthesis regulatory protein URBS1-like isoform X2); B4U79_11533 (GATA-binding factor 5-A-like protein); B4U79_04344 (Protein big brother-like protein); B4U79_08196 (Runt-related transcription factor 1-like protein); B4U79_02438 (LIM/homeobox protein Lhx9-like protein); B4U79_17762 (Bifunctional lycopene cyclase/phytoene synthase-like protein) -> Mixed, incl. RUNX1 regulates transcription of genes involved in differentiation of HSCs, and Helix loop helix domain
B4U79_16473 (Bifunctional lycopene cyclase/phytoene synthase-like isoform X1); B4U79_05360 (GATA-binding factor 5-A-like protein); B4U79_01723 (Helix-loop-helix protein hen-like protein); B4U79_07208 (LIM domain only protein 3-like protein); B4U79_02625 (BHLH domain-containing protein); B4U79_11553 (LIM domain only protein 3-like protein); B4U79_09813 (Retinal homeobox protein Rx1-like protein); B4U79_09110 (Transcription factor 12-like protein); B4U79_09109 (Transcription factor XE1.1-like protein); B4U79_09083 (Musculin-like protein); B4U79_05677 (Transcription factor 23-like isoform X2); B4U79_11550 (Rhombotin-like protein); B4U79_00854 (Protein big brother-like protein); B4U79_00757 (BHLH domain-containing protein); B4U79_05914 (LIM domain only protein 3-like protein); B4U79_14386 (Protein big brother-like protein); B4U79_14261 (DNA-binding protein inhibitor ID-2-like protein); B4U79_11957 (GATA-binding factor 5-A-like protein); B4U79_09751 (Protein Fer3-like protein); B4U79_12473 (Runt-like protein); B4U79_05977 (Hand-like protein); B4U79_03573 (Bifunctional lycopene cyclase/phytoene synthase-like isoform X2); B4U79_04255 (Homeobox protein orthopedia-like protein); B4U79_15433 (Homeobox domain and Homeodomain-like and Homeodomain: metazoa-containi); B4U79_05626 (LIM domain-binding protein 2-like protein); B4U79_02905 (Hand-like protein); B4U79_06793 (Transcription factor GATA-5-like protein); B4U79_10930 (Helix-loop-helix protein 1-like protein); B4U79_00786 (Achaete-scute 1a-like protein); B4U79_14259 (DNA-binding protein inhibitor ID-2-like protein); B4U79_18414 (LIM domain transcription factor LMO4.1-like protein); B4U79_13690 (LIM domain only protein 3-like protein); B4U79_10491 (Homeobox protein orthopedia-like protein); B4U79_04145 (Transcription factor 12-like isoform X4); B4U79_04146 (Protein daughterless-like protein); B4U79_05327 (Homeobox protein Nkx-2.2-like protein); B4U79_03953 (Retinal homeobox protein Rx1-like protein); B4U79_05335 (GATA-binding factor 2-like protein); B4U79_13418 (T-box transcription factor tbx2-like protein); B4U79_00236 (Siderophore biosynthesis regulatory protein URBS1-like isoform X2); B4U79_11533 (GATA-binding factor 5-A-like protein); B4U79_04344 (Protein big brother-like protein); B4U79_08196 (Runt-related transcription factor 1-like protein); B4U79_02438 (LIM/homeobox protein Lhx9-like protein); B4U79_17762 (Bifunctional lycopene cyclase/phytoene synthase-like protein) -> RUNX1 regulates transcription of genes involved in differentiation of HSCs, and Helix loop helix domain
B4U79_04207 (Tubulin alpha chain); B4U79_02217 (Serine/threonine-protein kinase DCLK1-like protein); B4U79_16111 (Echinoderm microtubule-associated protein-like CG42247); B4U79_03841 (Tubulin beta chain); B4U79_07673 (Uncharacterized protein); B4U79_03488 (Tubulin alpha chain); B4U79_06625 (Beta tubulin-like protein); B4U79_10178 (Tubulin beta chain-like protein); B4U79_05286 (Serine/threonine-protein kinase DCLK1-like protein); B4U79_01842 (Tubulin beta chain); B4U79_02609 (Tubulin alpha chain); B4U79_10329 (Tubulin beta chain); B4U79_13043 (Echinoderm microtubule-associated protein-like CG42247) -> Tubulin, and Doublecortin
